# Amino sugar and nucleotide sugar metabolism - Capnocytophaga cynodegmi
KEGG pathway ccyn00520
Organism: Capnocytophaga cynodegmi (Prokaryotes > Bacteria > Bacteroidota > Capnocytophaga)
Projected from a reference pathway through KEGG orthologs, so not all of it need apply to this organism.
Class: Metabolism > Glycan biosynthesis and metabolism

## GDP-Man biosynthesis, Fru-6P => GDP-Man (module M01000, complete in this genome)
Step 1: D-Fructose 6-phosphate <=> D-Mannose 6-phosphate. D-Mannose 6-phosphate <=> D-Fructose 6-phosphate (R00772, EC 5.3.1.8). Catalysed by mannose-6-phosphate isomerase: CGC48_01820.
Step 2: D-Mannose 6-phosphate <=> D-Mannose 1-phosphate (R01818, EC 5.4.2.8). Catalysed by phosphomannomutase: glmM (CGC48_00575).
Step 3: D-Mannose 1-phosphate <=> GDP-mannose. GTP + D-Mannose 1-phosphate <=> Diphosphate + GDP-mannose (R00885, EC 2.7.7.13). Catalysed by mannose-1-phosphate guanylyltransferase: CGC48_00565.

## UDP-MurNAc biosynthesis, Fru-6P => UDP-MurNAc (module M00995, partly present)
Step 1: D-Fructose 6-phosphate => D-Glucosamine 6-phosphate. L-Glutamine + D-Fructose 6-phosphate <=> L-Glutamate + D-Glucosamine 6-phosphate (R00768, EC 2.6.1.16). Catalysed by glutamine---fructose-6-phosphate transaminase (isomerizing): glmS (CGC48_11410).
Step 2: D-Glucosamine 6-phosphate <=> alpha-D-Glucosamine 1-phosphate. Reaction R02060. No gene is listed for this step.
Step 3: alpha-D-Glucosamine 1-phosphate => N-Acetyl-alpha-D-glucosamine 1-phosphate. Reaction R05332. No gene is listed for this step.
Step 4: N-Acetyl-alpha-D-glucosamine 1-phosphate => UDP-N-acetyl-alpha-D-glucosamine. Reaction R00416. No gene is listed for this step.
Step 5: UDP-N-acetyl-alpha-D-glucosamine => UDP-N-acetyl-3-(1-carboxyvinyl)-D-glucosamine. Phosphoenolpyruvate + UDP-N-acetyl-alpha-D-glucosamine <=> UDP-N-acetyl-3-(1-carboxyvinyl)-D-glucosamine + Orthophosphate (R00660, EC 2.5.1.7). Catalysed by UDP-N-acetylglucosamine 1-carboxyvinyltransferase: murA (CGC48_10580).
Step 6: UDP-N-acetyl-3-(1-carboxyvinyl)-D-glucosamine => UDP-N-acetylmuramate. UDP-N-acetylmuramate + NAD+ <=> UDP-N-acetyl-3-(1-carboxyvinyl)-D-glucosamine + NADH + H+ (R03191, EC 1.3.1.98). Catalysed by UDP-N-acetylmuramate dehydrogenase: CGC48_00305. Alternatively: UDP-N-acetylmuramate + NADP+ <=> UDP-N-acetyl-3-(1-carboxyvinyl)-D-glucosamine + NADPH + H+ (R03192, EC 1.3.1.98). Catalysed by UDP-N-acetylmuramate dehydrogenase: CGC48_00305.

## Further reactions
* alpha-D-Glucose 6-phosphate <=> D-Glucose 1-phosphate. D-Glucose 1-phosphate <=> alpha-D-Glucose 6-phosphate (R00959, EC 5.4.2.2). Catalysed by phosphoglucomutase: CGC48_02860.
* UDP-glucose => UDP-glucuronate. UDP-glucose + H2O + 2 NAD+ <=> UDP-glucuronate + 2 NADH + 2 H+ (R00286, EC 1.1.1.22). Catalysed by UDPglucose 6-dehydrogenase: CGC48_07650.
* alpha-D-Galactose => alpha-D-Galactose 1-phosphate. ATP + alpha-D-Galactose <=> ADP + alpha-D-Galactose 1-phosphate (R01092, EC 2.7.1.6). Catalysed by galactokinase: CGC48_10555.
* UDP-glucose <=> UDP-alpha-D-galactose (R00291, EC 5.1.3.2). Catalysed by UDP-glucose 4-epimerase: galE (CGC48_04035), CGC48_07645.
* D-Glucosamine 6-phosphate => D-Fructose 6-phosphate. D-Glucosamine 6-phosphate + H2O <=> D-Fructose 6-phosphate + Ammonia (R00765, EC 3.5.99.6). Catalysed by glucosamine-6-phosphate deaminase: nagB (CGC48_10045).
* UDP-N-acetyl-alpha-D-glucosamine <=> UDP-N-acetyl-D-galactosamine (R00418, EC 5.1.3.7). Catalysed by UDP-N-acetylglucosamine/UDP-N-acetyl-alpha-D-glucosaminouronate 4-epimerase: CGC48_07385.
* N-Acetyl-D-glucosamine <=> N-Acetyl-D-mannosamine (R01207, EC 5.1.3.8). Catalysed by N-acylglucosamine 2-epimerase: CGC48_07790.
* Chitobiose => N-Acetyl-D-glucosamine. Chitobiose + H2O <=> 2 N-Acetyl-D-glucosamine (R00022, EC 3.2.1.52). Catalysed by beta-N-acetylhexosaminidase: CGC48_01690; hexosaminidase: CGC48_00055, CGC48_03120, CGC48_04115, CGC48_04415, CGC48_04825, CGC48_05060.
* alpha-D-Glucose 6-phosphate <=> beta-D-Fructose 6-phosphate (R02740, EC 5.3.1.9). Catalysed by glucose-6-phosphate isomerase: CGC48_04495.
* alpha-D-Glucose 6-phosphate <=> D-Fructose 6-phosphate (R13199, EC 5.3.1.9). Catalysed by glucose-6-phosphate isomerase: CGC48_04495.
* D-Glucose 1-phosphate => dTDP-glucose. dTTP + D-Glucose 1-phosphate <=> Diphosphate + dTDP-glucose (R02328, EC 2.7.7.24). Catalysed by glucose-1-phosphate thymidylyltransferase: rfbA (CGC48_07595).
* D-Fructose => D-Fructose 6-phosphate. ATP + D-Fructose <=> ADP + D-Fructose 6-phosphate (R00760, EC 2.7.1.4). Catalysed by fructokinase: CGC48_02720, CGC48_03545.

## Compounds on the reference map, across all species
UDP-glucose; D-Glucose; UDP-N-acetyl-alpha-D-glucosamine; UDP-alpha-D-galactose; D-Fructose 6-phosphate; D-Fructose; GDP-mannose; D-Glucose 1-phosphate; N-Acetyl-D-glucosamine; D-Mannose; UDP-glucuronate; D-Xylose; UDP-D-xylose; D-Glucuronate; UDP-N-acetyl-D-galactosamine; D-Arabinose; L-Arabinose; alpha-D-Glucose; D-Mannose 6-phosphate; GDP-L-fucose; D-Glucosamine; D-Galacturonate; D-Glucosamine 6-phosphate; N-Acetyl-D-glucosamine 6-phosphate; GDP-glucose; alpha-D-Galactose 1-phosphate; Chitin; ADP-glucose; CDP-glucose; UDP-D-galacturonate; D-Mannose 1-phosphate; N-Acetyl-D-mannosamine; alpha-D-Glucose 6-phosphate; Pectin; Chitosan; dTDP-glucose; UDP-L-arabinose; GDP-D-mannuronate; alpha-D-Galactose; L-Fucose; UDP-N-acetylmuramate; N-Acetyl-D-galactosamine; UDP-N-acetyl-D-mannosamine; UDP-apiose; Chitobiose; D-Galactosamine; GDP-L-galactose; 1,4-beta-D-Xylan; Arabinan; N-Acetylmuramate; L-Fucose 1-phosphate; UDP-alpha-D-galactofuranose; alpha-D-Xylose 1-phosphate; beta-L-Arabinose 1-phosphate; 1-Phospho-alpha-D-galacturonate; N-Acetyl-D-mannosamine 6-phosphate; N-Acetyl-alpha-D-glucosamine 1-phosphate; UDP-N-acetyl-3-(1-carboxyvinyl)-D-glucosamine; D-Glucuronate 1-phosphate; D-Glucosaminide; alpha-D-Glucosamine 1-phosphate; N-Acetyl-D-galactosamine 6-phosphate; D-Galactosamine 6-phosphate; UDP-6-sulfoquinovose; GDP-L-gulose; alpha-D-Arabinopyranose 1-phosphate; N-Acetylmuramic acid 6-phosphate; GDP-D-arabinopyranose; N-Acetyl-alpha-D-galactosamine 1-phosphate; UDP-L-arabinofuranose; 1,6-Anhydro-N-acetyl-beta-muramate; N-Acetylmuramic acid alpha-1-phosphate; alpha-D-Galactosamine 1-phosphate

## Modules complete in this genome
* GDP-Man biosynthesis, Fru-6P => GDP-Man (M01000)

## Related pathways
* Glycolysis / Gluconeogenesis; Pentose and glucuronate interconversions; Fructose and mannose metabolism; Galactose metabolism; Starch and sucrose metabolism; Streptomycin biosynthesis; Polyketide sugar unit biosynthesis; Acarbose and validamycin biosynthesis; Lipopolysaccharide biosynthesis; Biosynthesis of various nucleotide sugars; Peptidoglycan biosynthesis
